Negative regulation of FGFR4 signaling

Organism: Caenorhabditis elegans
Source: Reactome R-CEL-5654733

Inferred computationally, by protein orthology, from the curated human pathway; names of forms and residue numbers follow that pathway's proteins.

Parent pathway: Signaling by FGFR4

PMID: 11997436, 20940169, 18452557, 12815057

Steps:

(1) Activated ERK1/2 threonine-phosphorylates FGFR4-associated FRS2
Equation: 8 ATP [cytosol] + Activated FGFR4:FRS2 [plasma membrane] -> 8 ADP [cytosol] + Activated FGFR4:p-8T-FRS2 [plasma membrane]
Catalyst: p-ERK dimer [cytosol], MAP kinase activity (EC 2.7.11.24)
Where:
  Activated FGFR4:FRS2 = complex of rog-1, Activated FGFR4 homodimer
  Activated FGFR4 homodimer = complex of 2 FGFR1c-binding FGFs, HS, 2 p-5Y-FGFR4 (egl-15)
  FGFR1c-binding FGFs = any of let-756(16-155), egl-17
  HS = heparan sulfate
  p-5Y-FGFR4 (egl-15): with O4'-phospho-L-tyrosine at 643, O4'-phospho-L-tyrosine at 642, O4'-phospho-L-tyrosine at 719, O4'-phospho-L-tyrosine at 754, O4'-phospho-L-tyrosine at 764
  Activated FGFR4:p-8T-FRS2 = complex of phospho-rog-1 {O-phospho-L-threonine at 132, O-phospho-L-threonine at 135, O-phospho-L-threonine at 138, O-phospho-L-threonine at 376, O-phospho-L-threonine at 452, O-phospho-L-threonine at 455, O-phospho-L-threonine at 458, O-phospho-L-threonine at 463}, Activated FGFR4 homodimer
  p-ERK dimer = any of p-T202, Y204 MAPK3 dimer, p-T185,Y187 MAPK1 dimer
  p-T202, Y204 MAPK3 dimer = complex of 2 p-T202,Y204-MAPK3 (mpk-1)
  p-T202,Y204-MAPK3 (mpk-1): with O-phospho-L-threonine at 202, O4'-phospho-L-tyrosine at 204
  p-T185,Y187 MAPK1 dimer = complex of 2 p-T185,Y187-MAPK1 (mpk-1)
  p-T185,Y187-MAPK1 (mpk-1): with O-phospho-L-threonine at 185, O4'-phospho-L-tyrosine at 187
PMID: 18452557, 12974390, 12419216, 19652666
Follows, from another pathway: p-T,Y MAPKs dimerize (in Frs2-mediated activation)

Genes (5): egl-15, egl-17, let-756, mpk-1, rog-1